Phosphonate and phosphinate metabolism in unclassified Roseburia (metagenomic species pangenome msp_1711)
Subsystem of Gut microbiome atlas model msp_1711, a genome-scale metabolic model of unclassified Roseburia (metagenomic species pangenome msp_1711). It holds 4 reactions.
The model file names no subsystems; reactions are grouped by the subsystem or pathway that their identifiers have in BiGG, VMH, KEGG or MetaCyc, so a group may be only a fragment of its pathway.

1. Phosphoenolpyruvate 2,3-phosphonomutase (rxn00462), EC 5.4.2.9
   Phosphoenolpyruvate => H+ + 3-Phosphonopyruvate  (cytosol)

2. CTP:choline-phosphate cytidylyltransferase (rxn01885), EC 2.7.7.15
   CTP + H+ + 2-Trimethylaminoethylphosphonate <=> PPi + CMP-2-trimethylaminoethylphosphonate  (cytosol)

3. (2-Aminoethyl)phosphonate:pyruvate aminotransferase (rxn02900), EC 2.6.1.37
   Pyruvate + Ciliatine <=> L-Alanine + Phosphonoacetaldehyde  (cytosol)

4. acetyl-CoA:demethylphosphinothricin N-acetyltransferase (rxn14043), EC 2.3.1.-, 2.3.1.183
   Acetyl-CoA + Demethylphosphinothricin <=> CoA + N-Adpt  (cytosol)